One subsystem of 10181 (GEMsforTrophicLevels), a genome-scale metabolic model of Heterocephalus glaber: 110 reactions and 170 genes.

1. HMR_3998, EC 3.6.1.5, 3.6.1.6
   ADP + H2O -> AMP + H+ + Pi  (cytosol)
   Genes: Entpd6 or ENSHGLG00000002909 or Entpd4 or Cant1 or ENSHGLG00000011772 or Entpd2 or Entpd3 or Entpd1 or Entpd8
   Evidence: PMID 11278936

2. HMR_4000, EC 4.6.1.1, 4.6.1.2
   ATP -> cAMP + PPi  (cytosol)
   Genes: (Gucy1b1 and Gucy1a1) or Adcy4 or ENSHGLG00000002097 or Adcy5 or Adcy6 or ENSHGLG00000004748 or Adcy7 or Adcy8 or Adcy2 or Gucy2c or Npr1 or Adcy9 or Adcy1 or Adcy3 or Gucy2d or Gucy1a2 or Npr2
   Evidence: PMID 10966920, 15659711

3. HMR_4014, EC 3.1.4.17
   cAMP + H2O -> AMP + H+  (cytosol)
   Genes: ENSHGLG00000000160 or Pde7b or Pde6d or Pde8b or ENSHGLG00000002262 or Pde1b or LOC101711466 or ENSHGLG00000004812 or Pde11a or Pde6a or Pde8a or LOC101715566 or ENSHGLG00000007974 or Pde6g or Pde6b or ENSHGLG00000009119 or Pde2a or Pde6c or Pde1c or Pde4b or Pde4a or Pde7a or Pde6h or Pde1a or ENSHGLG00000018624 or Pde9a
   Evidence: PMID 10441464, 11368177, 14604994, 17324123, 3007144

4. HMR_4002, EC 2.7.4.3
   2 ADP <-> AMP + ATP  (cytosol)
   Genes: Ak6 or Taf9 or ENSHGLG00000003452 or LOC101702543 or Ak5 or ENSHGLG00000008462 or LOC101702578 or Ak9 or Ak1 or Ak2 or ENSHGLG00000013158 or Ak7 or ENSHGLG00000014120 or ENSHGLG00000014361 or Ak8 or ENSHGLG00000015070 or Ak4 or Ak3 or LOC101724618 or LOC101716356 or LOC101708811 or ENSHGLG00000021001
   Evidence: PMID 16798851, 1969292, 211388, 6182143, 6244157

5. HMR_4004, EC 2.7.4.3
   2 ADP <-> AMP + ATP  (mitochondria)
   Genes: Ak6 or Taf9 or ENSHGLG00000003452 or LOC101702543 or Ak5 or ENSHGLG00000008462 or LOC101702578 or Ak9 or Ak1 or Ak2 or ENSHGLG00000013158 or Ak7 or ENSHGLG00000014120 or ENSHGLG00000014361 or Ak8 or ENSHGLG00000015070 or Ak4 or Ak3 or LOC101724618 or LOC101716356 or LOC101708811 or ENSHGLG00000021001
   Evidence: PMID 16798851, 1969292, 211388, 6182143, 6244157

6. HMR_4010, EC 3.1.3.5
   AMP + H2O -> adenosine + Pi  (cytosol)
   Genes: ENSHGLG00000001922 or Nt5c2 or Nt5e or Nt5m or Nt5c or Nt5c3a or Acp3 or Nt5c1a or Rbak or ENSHGLG00000015568 or ENSHGLG00000018979
   Evidence: PMID 1550832

7. HMR_4012, EC 2.7.1.20, 2.7.1.74
   adenosine + ATP -> ADP + AMP + H+  (cytosol)
   Genes: Dck or Adk
   Evidence: PMID 132087, 3030413, 6315069

8. HMR_4481, EC 3.5.4.4
   adenosine + H2O -> inosine + NH3  (cytosol)
   Genes: Ada
   Evidence: PMID 15016824

9. HMR_4574, EC 2.4.2.1
   inosine + Pi <-> hypoxanthine + ribose-1-phosphate  (cytosol)
   Genes: ENSHGLG00000003255 or Pnp or ENSHGLG00000010318
   Evidence: PMID 2301, 37803

10. HMR_4418, EC 2.4.2.8
   IMP + PPi <-> hypoxanthine + PRPP  (cytosol)
   Genes: Hprt1 or ENSHGLG00000016166
   Evidence: PMID 16861950

11. HMR_4519, EC 1.17.1.4
   H2O + hypoxanthine + NAD+ -> H+ + NADH + xanthine  (cytosol)
   Genes: Xdh
   Evidence: PMID 2713424, 8248161

12. HMR_4646, EC 1.17.1.4
   H2O + NAD+ + xanthine -> H+ + NADH + urate  (cytosol)
   Genes: Xdh
   Evidence: PMID 11246119, 12632927

13. HMR_6602, EC 1.11.1.7
   H2O2 + urate <-> alloxan + 2 H+ + urea  (cytosol)
   Genes: Pxdn or Prdx6 or Epx or ENSHGLG00000018067
   Evidence: PMID 10600166

14. HMR_6605
   H2O + urate radical <-> hydroxide + urate  (cytosol)
   Evidence: PMID 8325534

15. HMR_6606
   ascorbate + urate radical <-> monodehydroascorbate + urate  (cytosol)
   Evidence: PMID 8325534

16. HMR 6607
   H2O + urate radical <-> hydroxyl radical + urate  (cytosol)

17. Urate:Oxygen Oxidoreductase, EC 1.7.3.3
   H2O + O2 + urate <-> 5-hydroxyisourate + H2O2  (cytosol)

18. HMR_6610
   5-hydroxyisourate + H2O -> allantoin + CO2  (cytosol)
   Evidence: PMID 8248161, 11342423

19. HMR_6609, EC 3.5.2.5
   allantoin + H2O <-> allantoate + H+  (cytosol)
   Evidence: PMID 11342423, 8248161

20. HMR_6601, EC 3.5.3.4
   allantoate + H2O -> urea + ureidoglycolate  (cytosol)
   Genes: ENSHGLG00000001551

21. 5-hydroxyisourate amidohydrolase, EC 3.5.2.17
   5-hydroxyisourate + H2O <-> 5-Hydroxy-2-oxo-4-ureido-2,5-dihydro-1H-imidazole-5-carboxylate  (cytosol)

22. HMR_10116, EC 4.1.1.97
   H+ + 5-Hydroxy-2-oxo-4-ureido-2,5-dihydro-1H-imidazole-5-carboxylate -> allantoin + CO2  (cytosol)
   Genes: Urad
   Evidence: PMID 16462750

23. RE2591C, EC 2.5.1.18
   urate -> H+ + urate radical  (cytosol)
   Evidence: PMID 8325534

24. HMR_4649, EC 1.17.3.2
   H2O + O2 + xanthine -> H2O2 + urate  (cytosol)
   Genes: Xdh
   Evidence: PMID 16087479, 1643670, 16756494, 18600557, 8343533

25. HMR_4663, EC 2.4.2.1
   Pi + xanthosine <-> ribose-1-phosphate + xanthine  (cytosol)
   Genes: ENSHGLG00000003255 or Pnp or ENSHGLG00000010318
   Evidence: PMID 2301, 37803

26. HMR_4651, EC 2.4.2.15, 2.4.2.1
   guanosine + Pi <-> guanine + ribose-1-phosphate  (cytosol)
   Genes: ENSHGLG00000003255 or Pnp or ENSHGLG00000010318
   Evidence: PMID 2301, 37803

27. HMR_4452, EC 2.4.2.8
   GMP + PPi <-> guanine + PRPP  (cytosol)
   Genes: Hprt1 or ENSHGLG00000016166
   Evidence: PMID 15178494, 17081813, 7402756

28. HMR_4518, EC 3.5.4.3
   guanine + H2O -> NH3 + xanthine  (cytosol)
   Genes: Gda
   Evidence: PMID 10348987, 14342518, 16742482, 4821397, 4822729, 950009

29. HMR_4664, EC 2.4.2.22
   PRPP + xanthine -> PPi + xanthosine-5-phosphate  (cytosol)
   Genes: Hprt1 or ENSHGLG00000016166

30. HMR_4046, EC 6.3.5.2
   ATP + glutamine + H2O + xanthosine-5-phosphate -> AMP + glutamate + GMP + 2 H+ + PPi  (cytosol)
   Genes: ENSHGLG00000016836 or Gmps
   Evidence: PMID 3436958, 6260205, 8089153

31. HMR_4020, EC 2.7.4.8
   ADP + GDP <-> ATP + GMP  (cytosol)
   Genes: Guk1
   Evidence: PMID 8663313

32. HMR_4419, EC 1.7.1.7
   GMP + H+ + NADPH -> IMP + NADP+ + NH3  (cytosol)
   Genes: Gmpr2 or Gmpr
   Evidence: PMID 12009299, 12669231

33. HMR_4038, EC 3.5.4.10
   FAICAR <-> H2O + IMP  (cytosol)
   Genes: Atic or ENSHGLG00000017501
   Evidence: PMID 8567683, 9332377

34. HMR_4040, EC 1.1.1.205
   H2O + IMP + NAD+ -> H+ + NADH + xanthosine-5-phosphate  (cytosol)
   Genes: Impdh1 or Impdh2
   Evidence: PMID 4371273

35. HMR_4453, EC 6.3.4.1
   ATP + NH3 + xanthosine-5-phosphate -> AMP + GMP + H+ + PPi  (cytosol)
   Genes: ENSHGLG00000016836 or Gmps
   Evidence: PMID 6260205, 6698284, 7559506, 7706277, 8089153

36. HMR_4449, EC 3.1.3.5
   GMP + H2O -> guanosine + Pi  (cytosol)
   Genes: ENSHGLG00000001922 or Nt5c2 or Nt5e or Nt5m or Nt5c or Nt5c3a or Acp3 or Nt5c1a or Rbak or ENSHGLG00000015568 or ENSHGLG00000018979
   Evidence: PMID 10899995

37. HMR_4705, EC 3.1.3.5
   H2O + xanthosine-5-phosphate -> Pi + xanthosine  (cytosol)
   Genes: ENSHGLG00000001922 or Nt5c2 or Nt5e or Nt5m or Nt5c or Nt5c3a or Acp3 or Nt5c1a or Rbak or ENSHGLG00000015568 or ENSHGLG00000018979
   Evidence: PMID 11690631, 17405878, 6284244, 7999131

38. HMR_4042, EC 6.3.4.4
   aspartate + GTP + IMP -> adenylosuccinate + GDP + 2 H+ + Pi  (cytosol)
   Genes: Adss2 or Adss1
   Evidence: PMID 1592113

39. HMR_4412, EC 4.3.2.2
   AMP + fumarate <-> adenylosuccinate  (cytosol)
   Genes: Tnrc6b or Adsl
   Evidence: PMID 1872474

40. HMR_4417, EC 3.1.3.5
   H2O + IMP -> inosine + Pi  (cytosol)
   Genes: ENSHGLG00000001922 or Nt5c2 or Nt5e or Nt5m or Nt5c or Nt5c3a or Acp3 or Nt5c1a or Rbak or ENSHGLG00000015568 or ENSHGLG00000018979
   Evidence: PMID 11690631, 7999131

41. Insosine Kinase, EC 2.7.1.73
   ATP + inosine -> ADP + H+ + IMP  (cytosol)

42. HMR_4603, EC 2.4.2.1, 2.4.2.4
   2-deoxy-D-ribose-1-phosphate + guanine <-> deoxyguanosine + Pi  (cytosol)
   Genes: ENSHGLG00000003255 or Pnp or Tymp or ENSHGLG00000010318
   Evidence: PMID 2301, 37803

43. HMR_4600, EC 2.7.1.113
   ATP + deoxyguanosine -> ADP + dGMP + H+  (cytosol)
   Genes: Dguok
   Evidence: PMID 15748706

44. HMR_4602, EC 3.1.3.5
   dGMP + H2O -> deoxyguanosine + Pi  (cytosol)
   Genes: ENSHGLG00000001922 or Nt5c2 or Nt5e or Nt5m or Nt5c or Nt5c3a or Acp3 or Nt5c1a or Rbak or ENSHGLG00000015568 or ENSHGLG00000018979
   Evidence: PMID 11690631, 17405878, 6284244, 7999131

45. HMR_5353, EC 2.7.4.8
   ADP + dGDP <-> ATP + dGMP  (cytosol)
   Genes: Guk1
   Evidence: PMID 164875, 211390, 3024975, 4307347, 5552394

46. HMR_4085, EC 2.4.2.7
   AMP + PPi <-> adenine + PRPP  (cytosol)
   Genes: Aprt
   Evidence: PMID 6778226, 692402

47. HMR_4695, EC 2.4.2.1, 2.4.2.4
   2-deoxy-D-ribose-1-phosphate + adenine <-> deoxyadenosine + Pi  (cytosol)
   Genes: ENSHGLG00000003255 or Pnp or Tymp or ENSHGLG00000010318
   Evidence: PMID 2301, 37803

48. HMR_4694, EC 3.5.4.4
   deoxyadenosine + H2O -> deoxyinosine + NH3  (cytosol)
   Genes: Ada
   Evidence: PMID 12381379, 4625871, 9388

49. HMR_4709, EC 2.4.2.1, 2.4.2.4
   2-deoxy-D-ribose-1-phosphate + hypoxanthine <-> deoxyinosine + Pi  (cytosol)
   Genes: ENSHGLG00000003255 or Pnp or Tymp or ENSHGLG00000010318
   Evidence: PMID 2301, 37803

50. HMR_9797
   adenine + H2O -> hypoxanthine + NH3  (cytosol)

51. HMR_4520, EC 1.17.3.2
   H2O + hypoxanthine + O2 -> H2O2 + xanthine  (cytosol)
   Genes: Xdh
   Evidence: PMID 11993848, 1643670, 3010873, 8343533

52. HMR_4406, EC 2.4.2.14
   glutamine + H2O + PRPP -> 5-phosphoribosylamine + glutamate + PPi  (cytosol)
   Genes: Ppat
   Evidence: PMID 447621, 8380692

53. HMR_4799, EC 6.3.4.13
   5-phosphoribosylamine + ATP + glycine -> ADP + GAR + H+ + Pi  (cytosol)
   Genes: ENSHGLG00000006812
   Evidence: PMID 8299947

54. Adenosine Kinase
   adenosine + GTP -> AMP + GDP + H+  (cytosol)
   Evidence: PMID 16816105, 17403938

55. Adenosine Kinase
   adenosine + dGTP -> AMP + dGDP + H+  (cytosol)
   Evidence: PMID 16816105, 17403938

56. HMR_4573, EC 2.7.1.40
   dGDP + H+ + PEP -> dGTP + pyruvate  (cytosol)
   Genes: Pkm or Pklr
   Evidence: PMID 1009117, 7154942

57. HMR_4570, EC 2.7.4.6
   ADP + dGTP <-> ATP + dGDP  (cytosol)
   Genes: ENSHGLG00000001237 or Nme7 or Nme4 or Nme5 or Nme6 or ENSHGLG00000012476 or ENSHGLG00000013537
   Evidence: PMID 11768308, 2546816, 2832402

58. HMR_4081, EC 3.1.3.5
   AMP + H2O -> adenosine + Pi  (extracellular)
   Genes: ENSHGLG00000001922 or Nt5c2 or Nt5e or Nt5m or Nt5c or Nt5c3a or Acp3 or Nt5c1a or Rbak or ENSHGLG00000015568 or ENSHGLG00000018979
   Evidence: PMID 1550832

59. HMR_4482, EC 3.5.4.4
   adenosine + H2O -> inosine + NH3  (extracellular)
   Genes: Ada
   Evidence: PMID 15016824

60. HMR_4082, EC 3.1.3.5
   AMP + H2O -> adenosine + Pi  (mitochondria)
   Genes: ENSHGLG00000001922 or Nt5c2 or Nt5e or Nt5m or Nt5c or Nt5c3a or Acp3 or Nt5c1a or Rbak or ENSHGLG00000015568 or ENSHGLG00000018979
   Evidence: PMID 1550832

61. HMR_4022, EC 4.6.1.1, 4.6.1.2
   GTP -> cGMP + PPi  (cytosol)
   Genes: (Gucy1b1 and Gucy1a1) or Adcy4 or ENSHGLG00000002097 or Adcy5 or Adcy6 or ENSHGLG00000004748 or Adcy7 or Adcy8 or Adcy2 or Gucy2c or Npr1 or Adcy9 or Adcy1 or Adcy3 or Gucy2d or Gucy1a2 or Npr2
   Evidence: PMID 11952099

62. HMR_4048, EC 3.1.4.17, 3.1.4.35
   cGMP + H2O -> GMP + H+  (cytosol)
   Genes: ENSHGLG00000000160 or Pde7b or Pde6d or Pde8b or ENSHGLG00000002262 or Pde1b or LOC101711466 or ENSHGLG00000004812 or Pde11a or Pde6a or Pde8a or LOC101715566 or ENSHGLG00000007974 or Pde6g or Pde6b or ENSHGLG00000009119 or Pde2a or Pde6c or Pde1c or Pde4b or Pde4a or Pde7a or Pde6h or Pde1a or ENSHGLG00000018624 or Pde9a
   Evidence: PMID 14604994

63. HMR_4080, EC 3.5.4.17, 3.5.4.6
   AMP + H2O -> IMP + NH3  (cytosol)
   Genes: Ampd2 or Ampd1 or Ampd3
   Evidence: PMID 12482028, 7034783

64. HMR_4086, EC 2.4.2.7
   AMP + PPi <-> adenine + PRPP  (extracellular)
   Genes: Aprt
   Evidence: PMID 6778226, 692402

65. HMR_4134, EC 3.6.1.5, 3.6.1.6, 3.6.1.42
   GDP + H2O -> GMP + H+ + Pi  (extracellular)
   Genes: Entpd6 or ENSHGLG00000002909 or Entpd4 or Cant1 or ENSHGLG00000011772 or Entpd2 or Entpd3 or Entpd1 or Entpd8
   Evidence: PMID 8529670

66. HMR_4450, EC 3.1.3.5
   GMP + H2O -> guanosine + Pi  (extracellular)
   Genes: ENSHGLG00000001922 or Nt5c2 or Nt5e or Nt5m or Nt5c or Nt5c3a or Acp3 or Nt5c1a or Rbak or ENSHGLG00000015568 or ENSHGLG00000018979
   Evidence: PMID 10899995

67. HMR_4135, EC 2.7.4.8
   ADP + GDP <-> ATP + GMP  (mitochondria)
   Genes: Guk1
   Evidence: PMID 8663313

68. HMR_4451, EC 2.7.1.73
   ADP + GMP + H+ -> ATP + guanosine  (mitochondria)

69. HMR_4168, EC 3.6.1.19, 3.6.1.8
   GTP + H2O -> GMP + H+ + PPi  (cytosol)
   Genes: Itpa
   Evidence: PMID 11278832, 4310599

70. HMR_4171, EC 2.7.1.40
   GDP + H+ + PEP -> GTP + pyruvate  (cytosol)
   Genes: Pkm or Pklr
   Evidence: PMID 1009117, 7154942

71. HMR_4290, EC 3.6.1.5
   H2O + ITP -> H+ + IDP + Pi  (extracellular)
   Genes: Entpd3 or Entpd1 or Entpd8
   Evidence: PMID 15652174, 16752921, 17095758

72. HMR_4486, EC 2.7.1.1
   glucose + ITP -> glucose-6-phosphate + H+ + IDP  (cytosol)
   Genes: Hk2 or Hkdc1 or Hk1 or Hk3 or LOC101701852
   Evidence: PMID 16906315, 7061426, 7150652, 8717435

73. HMR_4291, EC 2.7.4.6
   ADP + ITP <-> ATP + IDP  (cytosol)
   Genes: ENSHGLG00000001237 or Nme7 or Nme4 or Nme5 or Nme6 or ENSHGLG00000012476 or ENSHGLG00000013537
   Evidence: PMID 11768308

74. HMR_4488, EC 2.7.1.1
   fructose + ITP -> fructose-6-phosphate + H+ + IDP  (cytosol)
   Genes: Hk2 or Hkdc1 or Hk1 or Hk3 or LOC101701852
   Evidence: PMID 16906315, 7061426, 7150652, 8717435

75. HMR_4492, EC 2.7.1.1
   ITP + mannose -> H+ + IDP + mannose-6-phosphate  (cytosol)
   Genes: Hk2 or Hkdc1 or Hk1 or Hk3 or LOC101701852
   Evidence: PMID 16906315, 7061426, 7150652, 8717435

76. HMR_4495, EC 2.7.1.1
   glucosamine + ITP -> glucosamine-6-phosphate + H+ + IDP  (cytosol)
   Genes: Hk2 or Hkdc1 or Hk1 or Hk3 or LOC101701852
   Evidence: PMID 16906315, 7061426, 7150652, 8717435

77. HMR_4611, EC 1.17.4.1
   ATP + thioredoxin -> dATP + H2O + oxidized thioredoxin  (cytosol)
   Genes: ((ENSHGLG00000002971 or Rrm2b) and (Rrm1 or ENSHGLG00000016925) and (Rrm2 or ENSHGLG00000007975) and Txn2) or ((ENSHGLG00000002971 or Rrm2b) and (Rrm1 or ENSHGLG00000016925) and (Rrm2 or ENSHGLG00000007975) and LOC101717182)
   Evidence: PMID 6121703, 8074691

78. HMR_4487, EC 2.7.1.1
   dATP + glucose -> dADP + glucose-6-phosphate + H+  (cytosol)
   Genes: Hk2 or Hkdc1 or Hk1 or Hk3 or LOC101701852
   Evidence: PMID 16906315, 7061426, 7150652, 8717435

79. HMR_4421, EC 2.7.1.40
   dADP + H+ + PEP -> dATP + pyruvate  (cytosol)
   Genes: Pkm or Pklr
   Evidence: PMID 1009117, 7154942

80. HMR_4489, EC 2.7.1.1
   dATP + fructose -> dADP + fructose-6-phosphate + H+  (cytosol)
   Genes: Hk2 or Hkdc1 or Hk1 or Hk3 or LOC101701852
   Evidence: PMID 16906315, 7061426, 7150652, 8717435

81. HMR_4480, EC 2.7.4.11, 2.7.4.3
   ADP + dADP <-> ATP + dAMP  (cytosol)
   Genes: Ak6 or ENSHGLG00000001428 or ENSHGLG00000003452 or ENSHGLG00000003555 or LOC101702543 or Acadm or Ak5 or LOC101702578 or Ak9 or Acadvl or Ak1 or Ak2 or ENSHGLG00000013158 or Acad9 or Ak7 or ENSHGLG00000014120 or ENSHGLG00000014361 or ENSHGLG00000014645 or Ak8 or ENSHGLG00000015192 or Ak4 or Ak3 or LOC101720553 or LOC101724618 or LOC101716356 or ENSHGLG00000021001
   Evidence: PMID 11768308

82. HMR_4632, EC 3.1.3.5
   dAMP + H2O -> deoxyadenosine + Pi  (cytosol)
   Genes: ENSHGLG00000001922 or Nt5c2 or Nt5e or Nt5m or Nt5c or Nt5c3a or Acp3 or Nt5c1a or Rbak or ENSHGLG00000015568 or ENSHGLG00000018979
   Evidence: PMID 11690631, 17405878, 6284244, 7999131

83. HMR_4044, EC 2.7.4.6
   ADP + dATP <-> ATP + dADP  (cytosol)
   Genes: ENSHGLG00000001237 or Nme7 or Nme4 or Nme5 or Nme6 or ENSHGLG00000012476 or ENSHGLG00000013537
   Evidence: PMID 11768308

84. HMR_4493, EC 2.7.1.1
   dATP + mannose -> dADP + H+ + mannose-6-phosphate  (cytosol)
   Genes: Hk2 or Hkdc1 or Hk1 or Hk3 or LOC101701852
   Evidence: PMID 16906315, 7061426, 7150652, 8717435

85. HMR_4496, EC 2.7.1.1
   dATP + glucosamine -> dADP + glucosamine-6-phosphate + H+  (cytosol)
   Genes: Hk2 or Hkdc1 or Hk1 or Hk3 or LOC101701852
   Evidence: PMID 16906315, 7061426, 7150652, 8717435

86. HMR_4612, EC 1.17.4.1
   ADP + thioredoxin -> dADP + H2O + oxidized thioredoxin  (cytosol)
   Genes: ((ENSHGLG00000002971 or Rrm2b) and (Rrm1 or ENSHGLG00000016925) and (Rrm2 or ENSHGLG00000007975) and Txn2) or ((ENSHGLG00000002971 or Rrm2b) and (Rrm1 or ENSHGLG00000016925) and (Rrm2 or ENSHGLG00000007975) and LOC101717182)
   Evidence: PMID 6121703, 8074691

87. HMR_4614, EC 1.17.4.1
   GTP + thioredoxin -> dGTP + H2O + oxidized thioredoxin  (cytosol)
   Genes: ((ENSHGLG00000002971 or Rrm2b) and (Rrm1 or ENSHGLG00000016925) and (Rrm2 or ENSHGLG00000007975) and Txn2) or ((ENSHGLG00000002971 or Rrm2b) and (Rrm1 or ENSHGLG00000016925) and (Rrm2 or ENSHGLG00000007975) and LOC101717182)
   Evidence: PMID 6121703, 8074691

88. HMR_4615, EC 1.17.4.1
   GDP + thioredoxin -> dGDP + H2O + oxidized thioredoxin  (cytosol)
   Genes: ((ENSHGLG00000002971 or Rrm2b) and (Rrm1 or ENSHGLG00000016925) and (Rrm2 or ENSHGLG00000007975) and Txn2) or ((ENSHGLG00000002971 or Rrm2b) and (Rrm1 or ENSHGLG00000016925) and (Rrm2 or ENSHGLG00000007975) and LOC101717182)
   Evidence: PMID 6121703, 8074691

89. HMR_4617, EC 1.17.4.1
   CTP + thioredoxin -> dCTP + H2O + oxidized thioredoxin  (cytosol)
   Genes: ((ENSHGLG00000002971 or Rrm2b) and (Rrm1 or ENSHGLG00000016925) and (Rrm2 or ENSHGLG00000007975) and Txn2) or ((ENSHGLG00000002971 or Rrm2b) and (Rrm1 or ENSHGLG00000016925) and (Rrm2 or ENSHGLG00000007975) and LOC101717182)
   Evidence: PMID 6121703, 8074691

90. HMR_4618, EC 1.17.4.1
   thioredoxin + UTP -> dUTP + H2O + oxidized thioredoxin  (cytosol)
   Genes: ((ENSHGLG00000002971 or Rrm2b) and (Rrm1 or ENSHGLG00000016925) and (Rrm2 or ENSHGLG00000007975) and Txn2) or ((ENSHGLG00000002971 or Rrm2b) and (Rrm1 or ENSHGLG00000016925) and (Rrm2 or ENSHGLG00000007975) and LOC101717182)
   Evidence: PMID 6121703, 8074691

91. HMR_4619, EC 1.17.4.1
   CDP + thioredoxin -> dCDP + H2O + oxidized thioredoxin  (cytosol)
   Genes: ((ENSHGLG00000002971 or Rrm2b) and (Rrm1 or ENSHGLG00000016925) and (Rrm2 or ENSHGLG00000007975) and Txn2) or ((ENSHGLG00000002971 or Rrm2b) and (Rrm1 or ENSHGLG00000016925) and (Rrm2 or ENSHGLG00000007975) and LOC101717182)
   Evidence: PMID 6121703, 8074691

92. HMR_4621, EC 1.17.4.1
   thioredoxin + UDP -> dUDP + H2O + oxidized thioredoxin  (cytosol)
   Genes: ((ENSHGLG00000002971 or Rrm2b) and (Rrm1 or ENSHGLG00000016925) and (Rrm2 or ENSHGLG00000007975) and Txn2) or ((ENSHGLG00000002971 or Rrm2b) and (Rrm1 or ENSHGLG00000016925) and (Rrm2 or ENSHGLG00000007975) and LOC101717182)
   Evidence: PMID 6121703, 8074691

93. HMR_4804, EC 4.1.1.21
   5-phosphoribosyl-4-carboxy-5-aminoimidazole + H+ <-> AIR + CO2  (cytosol)
   Genes: ENSHGLG00000005204 or ENSHGLG00000010817 or Paics
   Evidence: PMID 4772278

94. HMR_4808, EC 6.3.5.3
   ATP + glutamine + H2O + N-formyl-GAR -> 5-phosphoribosylformylglycinamidine + ADP + glutamate + H+ + Pi  (cytosol)
   Genes: Pfas
   Evidence: PMID 6722784

95. HMR_4802, EC 6.3.3.1
   5-phosphoribosylformylglycinamidine + ATP -> ADP + AIR + 2 H+ + Pi  (cytosol)
   Genes: ENSHGLG00000006812
   Evidence: PMID 4084560

96. HMR_4810, EC 6.3.2.6
   5-phosphoribosyl-4-carboxy-5-aminoimidazole + aspartate + ATP -> ADP + H+ + Pi + SAICAR  (cytosol)
   Genes: ENSHGLG00000005204 or ENSHGLG00000010817 or Paics
   Evidence: PMID 17224163

97. HMR_4812, EC 4.3.2.2
   AICAR + fumarate <-> SAICAR  (cytosol)
   Genes: Tnrc6b or Adsl
   Evidence: PMID 1872474

98. HMR_4814, EC 2.1.2.3
   10-formyl-THF + AICAR <-> FAICAR + THF  (cytosol)
   Genes: Atic or ENSHGLG00000017501
   Evidence: PMID 11381136

99. HMR_5301, EC 2.7.1.48
   GTP + uridine -> GDP + H+ + UMP  (cytosol)
   Genes: Uck2 or Uckl1 or Uck1

100. HMR_6603, EC 1.11.1.7
   H2O2 + urate <-> alloxan + 2 H+ + urea  (extracellular)
   Genes: Pxdn or Prdx6 or Epx or ENSHGLG00000018067
   Evidence: PMID 10600166

101. HMR_7144, EC 3.6.1.13, 3.6.1.53
   ADP-ribose + H2O -> AMP + 2 H+ + ribose-5-phosphate  (cytosol)
   Genes: ENSHGLG00000003304 or Nudt5 or Nudt9 or Adprm or Trpm2

102. HMR_8755, EC 1.17.3.2
   H2O + hypoxanthine + O2 -> H2O2 + xanthine  (peroxisome)
   Genes: Xdh

103. HMR_4648, EC 1.17.1.4
   H2O + NAD+ + xanthine -> H+ + NADH + urate  (peroxisome)
   Genes: Xdh
   Evidence: PMID 11246119, 12632927

104. HMR_4650, EC 1.17.3.2
   H2O + O2 + xanthine -> H2O2 + urate  (peroxisome)
   Genes: Xdh
   Evidence: PMID 16087479, 1643670, 16756494, 18600557, 8343533

105. HMR_4016, EC 2.7.4.6
   ADP + GTP <-> ATP + GDP  (cytosol)
   Genes: ENSHGLG00000001237 or Nme7 or Nme4 or Nme5 or Nme6 or ENSHGLG00000012476 or ENSHGLG00000013537
   Evidence: PMID 11768308

106. HMR_4018, EC 2.7.4.6
   ADP + GTP <-> ATP + GDP  (mitochondria)
   Genes: ENSHGLG00000001237 or Nme7 or Nme4 or Nme5 or Nme6 or ENSHGLG00000012476 or ENSHGLG00000013537
   Evidence: PMID 11768308

107. HMR_4420, EC 2.7.4.6
   ADP + dATP -> ATP + dADP  (mitochondria)
   Genes: ENSHGLG00000001237 or Nme7 or Nme4 or Nme5 or Nme6 or ENSHGLG00000012476 or ENSHGLG00000013537
   Evidence: PMID 11768308

108. HMR_4572, EC 2.7.4.6
   ADP + dGTP -> ATP + dGDP  (mitochondria)
   Genes: ENSHGLG00000001237 or Nme7 or Nme4 or Nme5 or Nme6 or ENSHGLG00000012476 or ENSHGLG00000013537
   Evidence: PMID 11768308, 2546816, 2832402

109. 3'-Nucleotidase (AMP), Lysosomal, EC 3.1.3.2
   H2O + 3-Adenosine Monophosphate -> adenosine + Pi  (lysosome)
   Genes: Acp6 or Acp3 or Acp5 or Acp2

110. Peroxidase, EC 1.11.1.7
   H2O2 + urate <-> 2 H+ + urea + alloxan  (nucleus)
   Genes: ENSHGLG00000019104
   Evidence: PMID 10600166

Genes: Entpd6, ENSHGLG00000002909, Entpd4, Cant1, ENSHGLG00000011772, Entpd2, Entpd3, Entpd1, Entpd8, Gucy1b1, Gucy1a1, Adcy4, ENSHGLG00000002097, Adcy5, Adcy6, ENSHGLG00000004748, Adcy7, Adcy8, Adcy2, Gucy2c, Npr1, Adcy9, Adcy1, Adcy3, Gucy2d, Gucy1a2, Npr2, Ak6, Taf9, ENSHGLG00000003452, LOC101702543, Ak5, ENSHGLG00000008462, LOC101702578, Ak9, Ak1, Ak2, ENSHGLG00000013158, Ak7, ENSHGLG00000014120, ENSHGLG00000014361, Ak8, ENSHGLG00000015070, Ak4, Ak3, LOC101724618, LOC101716356, LOC101708811, ENSHGLG00000021001, ENSHGLG00000001922, Nt5c2, Nt5e, Nt5m, Nt5c, Nt5c3a, Acp3, Nt5c1a, Rbak, ENSHGLG00000015568, ENSHGLG00000018979, Dck, Adk, ENSHGLG00000000160, Pde7b, Pde6d, Pde8b, ENSHGLG00000002262, Pde1b, LOC101711466, ENSHGLG00000004812, Pde11a, Pde6a, Pde8a, LOC101715566, ENSHGLG00000007974, Pde6g, Pde6b, ENSHGLG00000009119, Pde2a, Pde6c, Pde1c, Pde4b, Pde4a, Pde7a, Pde6h, Pde1a, ENSHGLG00000018624, Pde9a, Guk1, Atic, ENSHGLG00000017501, Impdh1, Impdh2, Adss2, Adss1, ENSHGLG00000016836, Gmps, Ampd2, Ampd1, Ampd3, Aprt, Itpa, Pkm, Pklr, Ppat, Tnrc6b, Adsl, Hprt1, ENSHGLG00000016166, Gmpr2, Gmpr, ENSHGLG00000001428, ENSHGLG00000003555, Acadm, Acadvl, Acad9, ENSHGLG00000014645, ENSHGLG00000015192, LOC101720553, Ada, Hk2, Hkdc1, Hk1, Hk3, LOC101701852, Gda, Xdh, ENSHGLG00000003255, Pnp, ENSHGLG00000010318, Dguok, Tymp, ENSHGLG00000002971, Rrm2b, Rrm1, ENSHGLG00000016925, Rrm2, ENSHGLG00000007975, Txn2, LOC101717182, ENSHGLG00000006812, ENSHGLG00000005204, ENSHGLG00000010817, Paics, Pfas, Uck2, Uckl1, Uck1, ENSHGLG00000001551, Pxdn, Prdx6, Epx, ENSHGLG00000018067, ENSHGLG00000003304, Nudt5, Nudt9, Adprm, Trpm2, ENSHGLG00000001237, Nme7, Nme4, Nme5, Nme6, ENSHGLG00000012476, ENSHGLG00000013537, Acp6, Acp5, Acp2, ENSHGLG00000019104, Urad

Subsystem: Purine metabolism